# Glycerophospholipid metabolism - Candidatus Phytoplasma vitis
KEGG pathway pvh00564
Organism: Candidatus Phytoplasma vitis (Prokaryotes > Bacteria > Mycoplasmatota > Phytoplasma)
Projected from a reference pathway through KEGG orthologs, so not all of it need apply to this organism.
Only part of this genome's gene assignments is listed here.
Class: Metabolism > Lipid metabolism

[Reactions]
  sn-Glycerol 3-phosphate => 1-Acyl-sn-glycerol 3-phosphate. Acyl phosphate + sn-Glycerol 3-phosphate <=> 1-Acyl-sn-glycerol 3-phosphate + Orthophosphate (R12241, EC 2.3.1.275). Catalysed by acyl phosphate:glycerol-3-phosphate acyltransferase: plsY (M6G77_01945).
